# RNA processing > spliceosome-mediated pre-mRNA splicing > MAC/NTC spliceosome-associated complex > core components > RNA helicase component *(MAC14/Brr2)

Organism: Solanum tuberosum
Source: MapMan bin assignment (Mercator4 v7, UniTato)

Genes assigned to this bin (4):
Soltu.DM.06G032390 Soltu.DM.06G026770 Soltu.DM.06G025500 Soltu.DM.06G026780

Identifier: 15.1.5.1.13
Parent bin: RNA processing > spliceosome-mediated pre-mRNA splicing > MAC/NTC spliceosome-associated complex > core components
